Ubiquinone biosynthesis in Sterolibacterium denitrificans

Class: Cofactor biosynthesis. Proteins placed by automatic annotation (unreviewed entries).

Member: chorismate lyase (EC 4.1.3.40). Genes: ubiC (SDENCHOL_10206, A0A7Z7MU39)
  chorismate = 4-hydroxybenzoate + pyruvate [RHEA:16505]
Member: 4-hydroxybenzoate polyprenyltransferase (EC 2.5.1.39). Genes: ubiA (SDENCHOL_10205, A0A7Z7MU15)
  all-trans-octaprenyl diphosphate + 4-hydroxybenzoate = 4-hydroxy-3-(all-trans-octaprenyl)benzoate + diphosphate [RHEA:27782]
Member: 2-methoxy-6-polyprenyl-1,4-benzoquinol methylase (EC 2.1.1.201); demethylmenaquinone methyltransferase (EC 2.1.1.163). Genes: ubiE (ACY05_00235, A0A656Z7N3)
  a 2-methoxy-6-(all-trans-polyprenyl)benzene-1,4-diol + S-adenosyl-L-methionine = a 5-methoxy-2-methyl-3-(all-trans-polyprenyl)benzene-1,4-diol + S-adenosyl-L-homocysteine + H(+) [RHEA:28286]
  a 2-demethylmenaquinol + S-adenosyl-L-methionine = a menaquinol + S-adenosyl-L-homocysteine + H(+) [RHEA:42640]
Member: 4-hydroxy-3-polyprenylbenzoate decarboxylase (EC 4.1.1.98). Genes: ubiD (SDENCHOL_10204, A0A7Z7MTZ0)
  a 4-hydroxy-3-(all-trans-polyprenyl)benzoate + H(+) = a 2-(all-trans-polyprenyl)phenol + CO2 [RHEA:41680]
Member: 3-demethylubiquinol 3-O-methyltransferase (EC 2.1.1.64); 2-polyprenyl-6-hydroxyphenol methylase (EC 2.1.1.222). Genes: ubiG (SDENCHOL_20704, A0A7Z7MW75)
  a 3-demethylubiquinol + S-adenosyl-L-methionine = a ubiquinol + S-adenosyl-L-homocysteine + H(+) [RHEA:44380]
  a 3-(all-trans-polyprenyl)benzene-1,2-diol + S-adenosyl-L-methionine = a 2-methoxy-6-(all-trans-polyprenyl)phenol + S-adenosyl-L-homocysteine + H(+) [RHEA:31411]
Member: 3-demethoxyubiquinol 3-hydroxylase (EC 1.14.99.60). Genes: coq (SDENCHOL_10547, A0A7Z7HPE4)
  a 5-methoxy-2-methyl-3-(all-trans-polyprenyl)benzene-1,4-diol + AH2 + O2 = a 3-demethylubiquinol + A + H2O [RHEA:50908]
Other members. Genes: ubiU (ACY05_03240, A0A656Z713), ubiB (ACY05_00995, A0A656Z818), ACY05_03105 (A0A656ZCV6), ubiH (SDENCHOL_10096, A0A7Z7HNU4), ubiB (SDENCHOL_20829, A0A7Z7HUB1), ubiK (SDENCHOL_10189, A0A7Z7MTY5), ubiE (SDENCHOL_10281, A0A7Z7MU65), yhbU (SDENCHOL_10864, A0A7Z7MUL4), yhbV (SDENCHOL_10865, A0A7Z7MUN8), ubiT (SDENCHOL_10866, A0A7Z7MUQ4), SDENCHOL_21260 (A0A7Z7MWB2)
